Organism: Thermococcus barossii. Proteins placed by automatic annotation (unreviewed entries).

Sub-pathway: thiamine diphosphate from thiamine phosphate
Step 1 of 1: thiamine-phosphate kinase (EC 2.7.4.16). Genes: thiL (A3L01_02790, A0A2Z2MFQ0)
  thiamine phosphate + ATP = thiamine diphosphate + ADP [RHEA:15913]

Not placed at a step:
Member: tRNA uracil 4-sulfurtransferase (EC 2.8.1.4). Genes: thiI (A3L01_05855, A0A2Z2MRL3)
  [ThiI sulfur-carrier protein]-S-sulfanyl-L-cysteine + a uridine in tRNA + 2 reduced [2Fe-2S]-[ferredoxin] + ATP + H(+) = [ThiI sulfur-carrier protein]-L-cysteine + a 4-thiouridine in tRNA + 2 oxidized [2Fe-2S]-[ferredoxin] + AMP + diphosphate [RHEA:24176]
  [ThiS sulfur-carrier protein]-C-terminal Gly-Gly-AMP + S-sulfanyl-L-cysteinyl-[cysteine desulfurase] + AH2 = [ThiS sulfur-carrier protein]-C-terminal-Gly-aminoethanethioate + L-cysteinyl-[cysteine desulfurase] + A + AMP + 2 H(+) [RHEA:43340]

Pathway: thiamine diphosphate biosynthesis (cofactor biosynthesis) in Thermococcus barossii.
